Biotin biosynthesis in Streptomyces lydicus

Class: Cofactor biosynthesis. Proteins placed by automatic annotation (unreviewed entries).

Sub-pathway: 7,8-diaminononanoate from 8-amino-7-oxononanoate (SAM route)
Step 1 of 1: adenosylmethionine--8-amino-7-oxononanoate transaminase (EC 2.6.1.62). Genes: bioA (SL103_20860, A0A1D7VNM1), bioA (SL103_22240, A0A1D7VPD4)
  (8S)-8-amino-7-oxononanoate + S-adenosyl-L-methionine = S-adenosyl-4-methylsulfanyl-2-oxobutanoate + (7R,8S)-7,8-diammoniononanoate [RHEA:16861]

Sub-pathway: biotin from 7,8-diaminononanoate
Step 1 of 2: dethiobiotin synthase (EC 6.3.3.3). Genes: bioD (SL103_20865, A0A1D7VNM7), bioD (SL103_22235, A0A1D7VPA7)
  (7R,8S)-7,8-diammoniononanoate + CO2 + ATP = (4R,5S)-dethiobiotin + ADP + phosphate + 3 H(+) [RHEA:15805]
Step 2 of 2: biotin synthase (EC 2.8.1.6). Genes: bioB (SL103_22230, A0A1D7VPB1), bioB (SL103_20855, A0A1D7VPC2)
  (4R,5S)-dethiobiotin + (sulfur carrier)-SH + 2 reduced [2Fe-2S]-[ferredoxin] + 2 S-adenosyl-L-methionine = (sulfur carrier)-H + biotin + 2 5'-deoxyadenosine + 2 L-methionine + 2 oxidized [2Fe-2S]-[ferredoxin] [RHEA:22060]
